2-deoxy-D-ribose 1-phosphate degradation in Protopolystoma xenopodis

Class: Carbohydrate degradation. Proteins placed by automatic annotation (unreviewed entries).

Sub-pathway: D-glyceraldehyde 3-phosphate and acetaldehyde from 2-deoxy-alpha-D-ribose 1-phosphate
Step 2 of 2: deoxyribose-phosphate aldolase (EC 4.1.2.4). Genes: PXEA_LOCUS35637 (A0A3S5B7B5)
  2-deoxy-D-ribose 5-phosphate = D-glyceraldehyde 3-phosphate + acetaldehyde [RHEA:12821]
